Path2Models BMID000000141038: Polyketide sugar unit biosynthesis
Organism: Frankia symbiont subsp. Datisca glomerata
4 reactions and 12 genes.
The model assigns no subsystems; reactions are grouped by the KEGG pathway of their KEGG reaction, so a group may be only a fragment of its pathway. Arrows are two-way because the pipeline did not curate directions.

1. dTDP-6-deoxy-L-talose:NADP+ 4-oxidoreductase, EC 1.1.1.133, 1.1.1.134
   H(+) + dTDP-4-dehydro-6-deoxy-L-mannose(2-) + NADPH ⇌ NADP(+) + dTDP-6-deoxy-beta-L-mannose  (intracellular)
   Genes: FsymDg_1040 or MetaCyc_GHLT_1056_MONOMER

2. dTDP-4-dehydro-6-deoxy-D-glucose 3,5-epimerase, EC 5.1.3.13
   dTDP-4-dehydro-6-deoxy-L-mannose(2-) ⇌ dTDP-4-dehydro-6-deoxy-alpha-D-glucose  (intracellular)
   Genes: FsymDg_0984 or MetaCyc_GHLT_1000_MONOMER

3. dTDPglucose 4,6-hydro-lyase, EC 4.2.1.46
   H2O + dTDP-4-dehydro-6-deoxy-alpha-D-glucose ⇌ dTDP-alpha-D-glucose  (intracellular)
   Genes: FsymDg_1729 or FsymDg_3915 or MetaCyc_GHLT_983_MONOMER or MetaCyc_GHLT_1748_MONOMER or MetaCyc_GHLT_2343_MONOMER or MetaCyc_GHLT_4222_MONOMER

4. dTTP:alpha-D-glucose-1-phosphate thymidylyltransferase, EC 2.7.7.24, 2.7.7.33
   H(+) + diphosphate(3-) + dTDP-alpha-D-glucose ⇌ H(+) + dTTP(3-) + alpha-D-glucose 1-phosphate(2-)  (intracellular)
   Genes: FsymDg_1038 or MetaCyc_GHLT_1054_MONOMER

Genes: FsymDg_1040, MetaCyc_GHLT_1056_MONOMER, FsymDg_0984, MetaCyc_GHLT_1000_MONOMER, FsymDg_1729, FsymDg_3915, MetaCyc_GHLT_983_MONOMER, MetaCyc_GHLT_1748_MONOMER, MetaCyc_GHLT_2343_MONOMER, MetaCyc_GHLT_4222_MONOMER, FsymDg_1038, MetaCyc_GHLT_1054_MONOMER